Organism: Chenopodium quinoa
Source: MapMan bin assignment (MapMan store resource 546)

Genes assigned to this bin (4):
aur62002032-ra, aur62003764-ra, aur62008448-ra, aur62021642-ra

MapMan bin: Chromatin organisation > DNA homeostasis > DNA exonuclease (NEN)
Identifier: 12.6.3
Parent bin: Chromatin organisation > DNA homeostasis
